# MT1L
Organism: Homo sapiens
Evidence: text mining, prediction, high-throughput screens or automatic expansion of pathway diagrams; not curated as such by hand
Identifier: Q93083
Protein name: Metallothionein-1L

Text-mined or predicted regulation:
1. Transcription factors without a cited paper, each regulates transcription of MT1L: NR3C1, STAT3 [ENCODE-proximal]